(S)-allantoin degradation in Streptomyces auratus AGR0001

Class: Nitrogen metabolism. Proteins placed by automatic annotation (unreviewed entries).

Sub-pathway: (S)-ureidoglycolate from allantoate (aminidohydrolase route)
Step 1 of 1: allantoicase (EC 3.5.3.4). Genes: alc (SU9_011070, J2JXI1)
  allantoate + H2O = (S)-ureidoglycolate + urea [RHEA:11016]
